Protein homeostasis > protein quality control > cytosolic  Hsp70 chaperone system > nucleotide exchange factor (BAG)
Aegilops tauschii, MapMan bin assignment (PLAZA 5.0)

Identifier: 19.1.5.4
Parent bin: Protein homeostasis > protein quality control > cytosolic  Hsp70 chaperone system

Genes assigned to this bin (5):
AET2Gv21024100, AET3Gv20789100, AET5Gv20722400, AET7Gv20118000, AET7Gv20660000
